Programmed Cell Death

Organism: Xenopus tropicalis
Source: Reactome R-XTR-5357801; GO: programmed cell death (GO:0012501)

Inferred computationally, by protein orthology, from the curated human pathway; names of forms and residue numbers follow that pathway's proteins.

Evidence (PubMed): 25236395, 18414491

Contains the pathways:
- Apoptosis
- Regulated Necrosis

Genes (sub-pathways included) (60): LOC105946938, add1, apaf1, apc, apip, aven, bad, bcl2, bcl2l1, bid, birc2, casp3.2, casp6, casp7, casp9, cdc37, cdh3, ctnnb1, ctsg, cycs, dcc, dffa, dffb, diablo, dsg1, fnta, gas2, gsdme, hmgb1, hmgb2, hsp90aa1.2, il1b, kpna1, kpnb1, lmna, lmnb1, mapk1, mlkl, nmt1, ocln, oma1, opa1, ppp3cc, ppp3r1, prkcd, rock1, satb1, septin4, sh3glb2, sptan1, stk24, stk26, tjp2, vim, ywhab, ywhae, ywhag, ywhah, ywhaq, ywhaz